Organism: Drosophila willistoni. Proteins placed by automatic annotation (unreviewed entries).

Member: trimethyllysine dioxygenase (EC 1.14.11.8). Genes: Dwil\GK22732 (Dwil_GK22732, B4NFY2)
  N(6),N(6),N(6)-trimethyl-L-lysine + 2-oxoglutarate + O2 = (3S)-3-hydroxy-N(6),N(6),N(6)-trimethyl-L-lysine + succinate + CO2 [RHEA:14181]
Other members. Genes: Dwil\GK16355 (Dwil_GK16355, B4N1R0), Dwil\GK17984 (Dwil_GK17984, B4N618), Dwil\GK14708 (Dwil_GK14708, B4NPQ5)

Pathway: carnitine biosynthesis (amine and polyamine biosynthesis) in Drosophila willistoni.
